A KEGG organism pathway
Organism: Archaeoglobus fulgidus DSM 8774 (Prokaryotes > Archaea > Methanobacteriota > Archaeoglobus)
Projected from a reference pathway through KEGG orthologs, so not all of it need apply to this organism.

## Reaction sequence 1
1. L-Glutamine => Carbamoyl phosphate. 2 ATP + L-Glutamine + HCO3- + H2O <=> 2 ADP + Orthophosphate + L-Glutamate + Carbamoyl phosphate (R00575, EC 6.3.5.5). Catalysed by carbamoyl-phosphate synthase large subunit: AFULGI_00013820; carbamoyl-phosphate synthase small subunit: AFULGI_00013810.
2. Carbamoyl phosphate => N-Carbamoyl-L-aspartate. Carbamoyl phosphate + L-Aspartate <=> Orthophosphate + N-Carbamoyl-L-aspartate (R01397, EC 2.1.3.2). Catalysed by aspartate carbamoyltransferase catalytic subunit: AFULGI_00001030; aspartate carbamoyltransferase regulatory subunit: AFULGI_00001040.
3. N-Carbamoyl-L-aspartate <=> (S)-Dihydroorotate. (S)-Dihydroorotate + H2O <=> N-Carbamoyl-L-aspartate (R01993, EC 3.5.2.3). Catalysed by dihydroorotase: AFULGI_00025440.
4. (S)-Dihydroorotate <=> Orotate. (S)-Dihydroorotate + NAD+ <=> Orotate + H+ + NADH (R01869, EC 1.3.1.14). Catalysed by dihydroorotate dehydrogenase electron transfer subunit: AFULGI_00005370; dihydroorotate dehydrogenase (NAD+) catalytic subunit: AFULGI_00008260.
5. Orotate + 5-Phospho-alpha-D-ribose 1-diphosphate <=> Orotidine 5'-phosphate. Orotidine 5'-phosphate + Diphosphate <=> Orotate + 5-Phospho-alpha-D-ribose 1-diphosphate (R01870, EC 2.4.2.10). Catalysed by orotate phosphoribosyltransferase: AFULGI_00019920.
6. Orotidine 5'-phosphate => UMP. Orotidine 5'-phosphate <=> UMP + CO2 (R00965, EC 4.1.1.23). Catalysed by orotidine-5'-phosphate decarboxylase: AFULGI_00010180.

## Reaction sequence 2
1. UMP <=> UDP. ATP + UMP <=> ADP + UDP (R00158, EC 2.7.4.22). Catalysed by uridylate kinase: AFULGI_00023100.
2. UDP <=> UTP. ATP + UDP <=> ADP + UTP (R00156, EC 2.7.4.6). Catalysed by nucleoside-diphosphate kinase: AFULGI_00008480.
3. UTP => CTP. ATP + UTP + Ammonia <=> ADP + Orthophosphate + CTP (R00571, EC 6.3.4.2). Catalysed by CTP synthase: AFULGI_00002390. Alternatively: ATP + UTP + L-Glutamine + H2O <=> ADP + Orthophosphate + CTP + L-Glutamate (R00573, EC 6.3.4.2). Catalysed by CTP synthase: AFULGI_00002390.
4. CTP <=> CDP. ATP + CDP <=> ADP + CTP (R00570, EC 2.7.4.6). Catalysed by nucleoside-diphosphate kinase: AFULGI_00008480.

## Reaction sequence 3
1. UDP => dUDP. dUDP + Thioredoxin disulfide + H2O <=> Thioredoxin + UDP (R02018, EC 1.17.4.1). Catalysed by ribonucleoside-diphosphate reductase alpha chain: AFULGI_00019130.
2. dUDP <=> dUTP. ATP + dUDP <=> ADP + dUTP (R02331, EC 2.7.4.6). Catalysed by nucleoside-diphosphate kinase: AFULGI_00008480.
3. dUTP => dUMP. dUTP + H2O <=> dUMP + Diphosphate (R02100, EC 3.6.1.23). Catalysed by dUTP diphosphatase: AFULGI_00012050.
4. dUMP => dTMP. dUMP + 5,10-Methylenetetrahydrofolate <=> Dihydrofolate + dTMP (R02101, EC 2.1.1.45). Catalysed by thymidylate synthase: AFULGI_00023150.
5. dTMP => dTDP. ATP + dTMP <=> ADP + dTDP (R02094, EC 2.7.4.9). Catalysed by dTMP kinase: AFULGI_00000540, AFULGI_00014190.
6. dTDP <=> dTTP. ATP + dTDP <=> ADP + dTTP (R02093, EC 2.7.4.6). Catalysed by nucleoside-diphosphate kinase: AFULGI_00008480.

## Reaction sequence 4
1. ADP => dADP. dADP + Thioredoxin disulfide + H2O <=> Thioredoxin + ADP (R02017, EC 1.17.4.1). Catalysed by ribonucleoside-diphosphate reductase alpha chain: AFULGI_00019130.
2. dADP => dATP. ATP + dADP <=> ADP + dATP (R01137, EC 2.7.4.6). Catalysed by nucleoside-diphosphate kinase: AFULGI_00008480.
3. New starting compound: GDP => dGDP. dGDP + Thioredoxin disulfide + H2O <=> GDP + Thioredoxin (R02019, EC 1.17.4.1). Catalysed by ribonucleoside-diphosphate reductase alpha chain: AFULGI_00019130.
4. dGDP => dGTP. ATP + dGDP <=> ADP + dGTP (R01857, EC 2.7.4.6). Catalysed by nucleoside-diphosphate kinase: AFULGI_00008480.
5. New starting compound: CDP => dCDP. dCDP + Thioredoxin disulfide + H2O <=> Thioredoxin + CDP (R02024, EC 1.17.4.1). Catalysed by ribonucleoside-diphosphate reductase alpha chain: AFULGI_00019130.
6. dCDP <=> dCTP. ATP + dCDP <=> ADP + dCTP (R02326, EC 2.7.4.6). Catalysed by nucleoside-diphosphate kinase: AFULGI_00008480.
7. New starting compound: UDP => dUDP. Reaction R02018 (AFULGI_00019130), as in step 1 of reaction sequence 3.
8. dUDP <=> dUTP. Reaction R02331 (AFULGI_00008480), as in step 2 of reaction sequence 3.

## Further reactions
- UMP => Uridine. UMP + H2O <=> Uridine + Orthophosphate (R00963, EC 3.1.3.5). Catalysed by 5'/3'-nucleotidase: AFULGI_00010320.
- UMP => Uracil. UMP + Orthophosphate <=> Uracil + D-Ribose 1,5-bisphosphate (R10838, EC 2.4.2.57). Catalysed by AMP phosphorylase: AFULGI_00014530, AFULGI_00014540.
- dUMP => dUDP. ATP + dUMP <=> ADP + dUDP (R02098, EC 2.7.4.9). Catalysed by dTMP kinase: AFULGI_00000540, AFULGI_00014190.
- dUMP => Deoxyuridine. dUMP + H2O <=> Deoxyuridine + Orthophosphate (R02102, EC 3.1.3.5). Catalysed by 5'/3'-nucleotidase: AFULGI_00010320.
- dTMP => Thymidine. dTMP + H2O <=> Thymidine + Orthophosphate (R01569, EC 3.1.3.5). Catalysed by 5'/3'-nucleotidase: AFULGI_00010320.
- CMP => Cytidine. CMP + H2O <=> Cytidine + Orthophosphate (R00511, EC 3.1.3.5). Catalysed by 5'/3'-nucleotidase: AFULGI_00010320.
- CMP <=> CDP. ATP + CMP <=> ADP + CDP (R00512, EC 2.7.4.25). Catalysed by CMP/dCMP kinase: AFULGI_00021590.
- CMP => Cytosine. CMP + Orthophosphate <=> Cytosine + D-Ribose 1,5-bisphosphate (R10837, EC 2.4.2.57). Catalysed by AMP phosphorylase: AFULGI_00014530, AFULGI_00014540.
- dCMP => dUMP. dCMP + H2O <=> dUMP + Ammonia (R01663, EC 3.5.4.12). Catalysed by dCMP deaminase: AFULGI_00020150.
- dCMP => Deoxycytidine. dCMP + H2O <=> Deoxycytidine + Orthophosphate (R01664, EC 3.1.3.5). Catalysed by 5'/3'-nucleotidase: AFULGI_00010320.
- dCMP <=> dCDP. ATP + dCMP <=> ADP + dCDP (R01665, EC 2.7.4.25). Catalysed by CMP/dCMP kinase: AFULGI_00021590.
- 2'-Deoxy-5-hydroxymethylcytidine-5'-diphosphate => 2'-Deoxy-5-hydroxymethylcytidine-5'-triphosphate. 2'-Deoxy-5-hydroxymethylcytidine-5'-diphosphate + ATP <=> 2'-Deoxy-5-hydroxymethylcytidine-5'-triphosphate + ADP (R00139, EC 2.7.4.6). Catalysed by nucleoside-diphosphate kinase: AFULGI_00008480.
- 3'-UMP => Uridine. 3'-UMP + H2O <=> Uridine + Orthophosphate (R01877, EC 3.1.3.6). Catalysed by 5'/3'-nucleotidase: AFULGI_00010320.
- 3'-CMP => Cytidine. 3'-CMP + H2O <=> Cytidine + Orthophosphate (R02370, EC 3.1.3.6). Catalysed by 5'/3'-nucleotidase: AFULGI_00010320.

This pathway is Pyrimidine metabolism - Archaeoglobus fulgidus DSM 8774.
KEGG pathway afg00240
Class: Metabolism > Nucleotide metabolism

## Modules complete in this genome
- De novo pyrimidine biosynthesis, glutamine (+ PRPP) => UMP (M00051)
- Pyrimidine ribonucleotide biosynthesis, UMP => UDP/UTP,CDP/CTP (M00052)
- Pentose bisphosphate pathway (nucleoside degradation), archaea, nucleoside/NMP => 3-PGA/glycerone phosphate (M00968)
